Guanine degradation in Conidiobolus coronatus NRRL 28638

Class: Purine metabolism. Proteins placed by automatic annotation (unreviewed entries).

Sub-pathway: xanthine from guanine
Step 1 of 1: guanine deaminase (EC 3.5.4.3). Genes: CONCODRAFT_79769 (A0A137NZX4)
  guanine + H2O + H(+) = xanthine + NH4(+) [RHEA:14665]
